Ribosome - Anguilla anguilla (European eel)
KEGG pathway aang03010
Organism: Anguilla anguilla (European eel) (Eukaryotes > Animals > Fishes > other Teleostei)
Genes are placed on KEGG's reference pathway by orthology. The organism may not use every step.
Class: Genetic Information Processing > Translation

Genes
* 118234778: 18S ribosomal RNA [K01979]
* 118236791: 5S ribosomal RNA [K01981]
* 118234779: 28S ribosomal RNA [K01982]
* 118234780: 5.8S ribosomal RNA [K01986]
* mrpl1 (118237173): 39S ribosomal protein L1, mitochondrial [K02863]
* mrpl10 (118220146): 39S ribosomal protein L10, mitochondrial [K02864]
* rpl10a (118208311): 60S ribosomal protein L10a [K02865]
* rpl10 (118208087): 60S ribosomal protein L10 [K02866]
* mrpl11 (118224225): 39S ribosomal protein L11, mitochondrial [K02867]
* rpl11 (118234615): 60S ribosomal protein L11 [K02868]
* rpl12 (118212191): 60S ribosomal protein L12 [K02870]
* mrpl13 (118211241): 39S ribosomal protein L13, mitochondrial [K02871]
* rpl13a (118227593): 60S ribosomal protein L13a [K02872]
* rpl13 (118214750): 60S ribosomal protein L13 [K02873]
* 118226772: 60S ribosomal protein L13-like [K02873]
* mrpl14 (118217794): 39S ribosomal protein L14, mitochondrial [K02874]
* rpl14 (118234646): 60S ribosomal protein L14 [K02875]
* mrpl15 (118225450): 39S ribosomal protein L15, mitochondrial [K02876]
* rpl15 (118234457): 60S ribosomal protein L15 [K02877]
* mrpl16 (118214437): 39S ribosomal protein L16, mitochondrial [K02878]
* mrpl17 (118230132): 39S ribosomal protein L17, mitochondrial [K02879]
* rpl17 (118213312): 60S ribosomal protein L17 [K02880]
* mrpl18 (118227685): 39S ribosomal protein L18, mitochondrial [K02881]
* 118218834: 60S ribosomal protein L18a [K02882]
* 118232643: 60S ribosomal protein L18a-like [K02882]
* rpl18 (118208524): 60S ribosomal protein L18 [K02883]
* mrpl19 (118229936): 39S ribosomal protein L19, mitochondrial [K02884]
* 118216041: 60S ribosomal protein L19-like [K02885]
* 118221507: 60S ribosomal protein L19 [K02885]
* mrpl2 (118218190): 39S ribosomal protein L2, mitochondrial [K02886]
* mrpl20 (118211194): 39S ribosomal protein L20, mitochondrial [K02887]
* mrpl21 (118215319): 39S ribosomal protein L21, mitochondrial [K02888]
* rpl21 (118226514): 60S ribosomal protein L21 [K02889]
* 118235126: 60S ribosomal protein L21 [K02889]
* mrpl22 (118235962): 39S ribosomal protein L22, mitochondrial [K02890]
* 118207807: 60S ribosomal protein L22 [K02891]
* rpl22 (118211253): 60S ribosomal protein L22 [K02891]
* rpl22l1 (118229199): 60S ribosomal protein L22-like 1 [K02891]
* mrpl23 (118226793): 39S ribosomal protein L23, mitochondrial [K02892]
* rpl23a (118236110): 60S ribosomal protein L23a [K02893]
* rpl23 (118221811): 60S ribosomal protein L23 [K02894]
* mrpl24 (118234263): probable 39S ribosomal protein L24, mitochondrial [K02895]
* rpl24 (118213691): 60S ribosomal protein L24 [K02896]
* rsl24d1 (118214755): probable ribosome biogenesis protein RLP24 [K02896]
* 118224378: 60S ribosomal protein L24 [K02896]
* rpl26 (118222229): 60S ribosomal protein L26 [K02898]
* mrpl27 (118220833): 39S ribosomal protein L27, mitochondrial [K02899]
* rpl27a (118228293): 60S ribosomal protein L27a [K02900]
* 118216774: 60S ribosomal protein L27-like [K02901]
* rpl27 (118220740): 60S ribosomal protein L27 [K02901]
* mrpl28 (118210419): 39S ribosomal protein L28, mitochondrial [K02902]
* rpl28 (118212560): 60S ribosomal protein L28 [K02903]
* rpl29 (118210549): 60S ribosomal protein L29 [K02905]
* mrpl3 (118234742): 39S ribosomal protein L3, mitochondrial isoform X1 [K02906]
* mrpl30 (118213997): 39S ribosomal protein L30, mitochondrial [K02907]
* 118219789: 60S ribosomal protein L30-like [K02908]
* rpl30 (118232791): 60S ribosomal protein L30 [K02908]
* rpl31 (118214324): 60S ribosomal protein L31 [K02910]
* mrpl32 (118209693): 39S ribosomal protein L32, mitochondrial [K02911]
* rpl32 (118207225): 60S ribosomal protein L32 [K02912]
* mrpl33 (118220516): 39S ribosomal protein L33, mitochondrial [K02913]
* mrpl34 (118230638): 39S ribosomal protein L34, mitochondrial isoform X1 [K02914]
* rpl34 (118231893): 60S ribosomal protein L34 [K02915]
* mrpl35 (118231735): 39S ribosomal protein L35, mitochondrial [K02916]
* rpl35a (118208996): 60S ribosomal protein L35a [K02917]
* 118206752: 60S ribosomal protein L35 [K02918]
* 118213150: 60S ribosomal protein L35-like [K02918]
* rpl36 (118224915): 60S ribosomal protein L36 [K02920]
* 118214025: 60S ribosomal protein L37a-like [K02921]
* rpl37a (118223154): 60S ribosomal protein L37a [K02921]
* 118206349: 60S ribosomal protein L37 [K02922]
* rpl37 (118213399): 60S ribosomal protein L37 [K02922]
* rpl38 (118219181): 60S ribosomal protein L38 [K02923]
* rpl39 (118222141): 60S ribosomal protein L39 [K02924]
* 118235015: 60S ribosomal protein L39 [K02924]
* 118216511: 60S ribosomal protein L3-like [K02925]
* rpl3 (118217302): 60S ribosomal protein L3 [K02925]
* mrpl4 (118220734): 39S ribosomal protein L4, mitochondrial [K02926]
* 118225582: ubiquitin-60S ribosomal protein L40 [K02927]
* 118228946: ubiquitin-60S ribosomal protein L40 [K02927]
* 118223105: 60S ribosomal protein L36a isoform X1 [K02929]
* rpl36a (118234833): 60S ribosomal protein L36a [K02929]
* 118227715: 60S ribosomal protein L4-B [K02930]
* 118225220: 60S ribosomal protein L5-like [K02932]
* rpl5a (118230841): 60S ribosomal protein L5a [K02932]
* rpl6 (118237584): 60S ribosomal protein L6 [K02934]
* mrpl12 (118221296): 39S ribosomal protein L12, mitochondrial isoform X1 [K02935]
* rpl7a (118212306): 60S ribosomal protein L7a isoform X1 [K02936]
* rpl7 (118234739): 60S ribosomal protein L7 [K02937]
* rpl8 (118223636): 60S ribosomal protein L8 [K02938]
* mrpl9 (118232823): 39S ribosomal protein L9, mitochondrial [K02939]
* rpl9 (118227806): 60S ribosomal protein L9 isoform X1 [K02940]
* rplp0 (118237419): 60S acidic ribosomal protein P0 [K02941]
* rplp1 (118232947): 60S acidic ribosomal protein P1 [K02942]
* rplp2a (118210721): 60S acidic ribosomal protein P2 [K02943]
* 118215442: 60S acidic ribosomal protein P2-like [K02943]
* mrps10 (118230568): probable 28S ribosomal protein S10, mitochondrial [K02946]
* 118208032: 40S ribosomal protein S10-like [K02947]
* 118210943: 40S ribosomal protein S10 [K02947]
* mrps11 (118228453): 28S ribosomal protein S11, mitochondrial [K02948]
* rps11 (118217369): 40S ribosomal protein S11 [K02949]
* mrps12 (118236753): 28S ribosomal protein S12, mitochondrial [K02950]
* rps12 (118230118): 40S ribosomal protein S12 [K02951]
* 118214800: 40S ribosomal protein S13-like [K02953]
* 118226802: 40S ribosomal protein S13 [K02953]
* mrps14 (118229099): 28S ribosomal protein S14, mitochondrial [K02954]
* 118222284: 40S ribosomal protein S14 [K02955]
* 118236240: 40S ribosomal protein S14 [K02955]
* mrps15 (118209337): 28S ribosomal protein S15, mitochondrial isoform X1 [K02956]
* 118216013: 40S ribosomal protein S15a [K02957]
* 118220946: 40S ribosomal protein S15a-like [K02957]
* rps15 (118224829): 40S ribosomal protein S15 [K02958]
* mrps16 (118211805): 28S ribosomal protein S16, mitochondrial [K02959]
* rps16 (118231232): 40S ribosomal protein S16 [K02960]
* mrps17 (118236739): 28S ribosomal protein S17, mitochondrial [K02961]
* zgc:114188 (118215786): 40S ribosomal protein S17 [K02962]
* mrps18c (118212119): 28S ribosomal protein S18c, mitochondrial [K02963]
* mrps18a (118228813): 39S ribosomal protein S18a, mitochondrial [K02963]
* 118231325: 40S ribosomal protein S18 [K02964]
* rps18 (118232980): 40S ribosomal protein S18 [K02964]
* rps19 (118230154): 40S ribosomal protein S19 [K02966]
* 118234366: 40S ribosomal protein S19 [K02966]
* mrps2 (118212585): 28S ribosomal protein S2, mitochondrial [K02967]
* rps20 (118225569): 40S ribosomal protein S20 [K02969]
* 118234139: 40S ribosomal protein S20-like [K02969]
* mrps21 (118233729): 28S ribosomal protein S21, mitochondrial [K02970]
* rps21 (118208317): 40S ribosomal protein S21 isoform X1 [K02971]
* 118210734: 40S ribosomal protein S21 isoform X1 [K02971]
* rps23 (118210581): 40S ribosomal protein S23 [K02973]
* 118218165: 40S ribosomal protein S24 isoform X1 [K02974]
* 118219705: 40S ribosomal protein S24-like [K02974]
* 118209241: 40S ribosomal protein S25 [K02975]
* 118235103: 40S ribosomal protein S25-like [K02975]
* rps26 (118207186): 40S ribosomal protein S26 [K02976]
* 118210714: 40S ribosomal protein S26 isoform X1 [K02976]
* 118218414: ubiquitin-40S ribosomal protein S27a [K02977]
* 118219708: ubiquitin-40S ribosomal protein S27a-like [K02977]
* 118215364: 40S ribosomal protein S27-like [K02978]
* 118225376: 40S ribosomal protein S27-like isoform X1 [K02978]
* rps27.1 (118233730): 40S ribosomal protein S27.1 [K02978]
* rps27.2 (118237199): 40S ribosomal protein S27.2 [K02978]
* 118225664: 40S ribosomal protein S28-like [K02979]
* rps28 (118230152): 40S ribosomal protein S28 [K02979]
* 118219618: 40S ribosomal protein S29-like [K02980]
* 118229231: 40S ribosomal protein S29 [K02980]
* rps2 (118215986): 40S ribosomal protein S2 [K02981]
* 118221012: ubiquitin-like protein FUBI [K02983]
* faua (118228989): FAU ubiquitin like and ribosomal protein S30 fusion a [K02983]
* rps3a (118231939): 40S ribosomal protein S3a [K02984]
* rps3 (118208796): 40S ribosomal protein S3 [K02985]
* 118234925: 40S ribosomal protein S3 [K02985]
* rps4x (118222181): 40S ribosomal protein S4, X isoform [K02987]
* 118235006: 40S ribosomal protein S4, X isoform isoform X1 [K02987]
* mrps5 (118221713): 28S ribosomal protein S5, mitochondrial [K02988]
* rps5 (118233396): 40S ribosomal protein S5 [K02989]
* mrps6 (118218337): 28S ribosomal protein S6, mitochondrial [K02990]
* 118227612: 40S ribosomal protein S6 [K02991]
* 118232508: 40S ribosomal protein S6-like isoform X1 [K02991]
* mrps7 (118216622): 28S ribosomal protein S7, mitochondrial [K02992]
* rps7 (118230225): 40S ribosomal protein S7 [K02993]
* 118237268: 40S ribosomal protein S7-like [K02993]
* 118230712: 40S ribosomal protein S8 [K02995]
* mrps9 (118213752): 28S ribosomal protein S9, mitochondrial [K02996]
* rps9 (118234861): 40S ribosomal protein S9 [K02997]
* rpsa (118217254): 40S ribosomal protein SA [K02998]
* mrpl58 (118219759): peptidyl-tRNA hydrolase ICT1 (large subunit ribosomal protein L58) [K15033; EC 3.1.1.29]
* mrps18b (118234768): 28S ribosomal protein S18b, mitochondrial [K16174]
* aurkaip1 (118207424): aurora kinase A-interacting protein isoform X1 [K16830]
* mrps22 (118209892): 28S ribosomal protein S22, mitochondrial [K17401]
* mrps23 (118208990): 28S ribosomal protein S23, mitochondrial [K17402]
* mrps24 (118207122): 28S ribosomal protein S24, mitochondrial [K17403]
* mrps25 (118207941): 28S ribosomal protein S25, mitochondrial [K17404]
* mrps26 (118231746): 28S ribosomal protein S26, mitochondrial [K17405]
* mrps27 (118212824): 28S ribosomal protein S27, mitochondrial [K17406]
* mrps28 (118221286): 28S ribosomal protein S28, mitochondrial [K17407]
* dap3 (118220541): 28S ribosomal protein S29, mitochondrial [K17408]
* mrps30 (118206275): 39S ribosomal protein S30, mitochondrial [K17409]
* mrps31 (118236640): 28S ribosomal protein S31, mitochondrial [K17410]
* mrps33 (118218737): 28S ribosomal protein S33, mitochondrial [K17411]
* mrps34 (118216102): 28S ribosomal protein S34, mitochondrial [K17412]
* mrps35 (118231257): 28S ribosomal protein S35, mitochondrial [K17413]
* kgd4 (118206761): 28S ribosomal protein S36, mitochondrial [K17414]
* 118212596: 28S ribosomal protein S36, mitochondrial-like isoform X1 [K17414]
* mrpl37 (118230126): 39S ribosomal protein L37, mitochondrial [K17418]
* mrpl38 (118220788): 39S ribosomal protein L38, mitochondrial [K17419]
* mrpl39 (118214042): 39S ribosomal protein L39, mitochondrial [K17420]
* mrpl40 (118237526): 39S ribosomal protein L40, mitochondrial [K17421]
* mrpl41 (118237544): 39S ribosomal protein L41, mitochondrial isoform X1 [K17422]
* mrpl42 (118218677): 39S ribosomal protein L42, mitochondrial isoform X1 [K17423]
* mrpl43 (118219049): 39S ribosomal protein L43, mitochondrial [K17424]
* mrpl44 (118208853): 39S ribosomal protein L44, mitochondrial [K17425; EC 3.1.26.-]
* mrpl45 (118220742): 39S ribosomal protein L45, mitochondrial [K17426]
* mrpl46 (118226949): 39S ribosomal protein L46, mitochondrial [K17427]
* mrpl47 (118224575): 39S ribosomal protein L47, mitochondrial [K17428]
* mrpl48 (118236180): 39S ribosomal protein L48, mitochondrial [K17429]
* mrpl49 (118223313): 39S ribosomal protein L49, mitochondrial [K17430]
* mrpl51 (118220395): 39S ribosomal protein L51, mitochondrial isoform X1 [K17432]
* mrpl52 (118231358): 39S ribosomal protein L52, mitochondrial [K17433]
* mrpl53 (118233151): 39S ribosomal protein L53, mitochondrial [K17434]
* mrpl55 (118225396): 39S ribosomal protein L55, mitochondrial [K17436]
* ptcd3 (118231042): pentatricopeptide repeat domain-containing protein 3 (small subunit ribosomal protein S39) [K17659]
* KEG15_r02 (64986810): mitochondrial 12S ribosomal RNA [K26191]
* KEG15_r01 (64986812): mitochondrial 16S ribosomal RNA [K26192]
